One subsystem of AGORA2 Prevotella histicola F0411, a genome-scale metabolic model of Prevotella histicola F0411, version 2.01: 92 reactions and 10 genes.
Reactions are grouped by the subsystem they have in other AGORA2 strains.

1. enoyl-[acyl-carrier-protein] reductase (NADH) (n-C10:0), EC 1.3.1.9
   H+ + NADH + trans-Dec-2-enoyl-[acyl-carrier protein] => Decanoyl-ACP (n-C10:0ACP) + NAD+  (cytoplasm)
   Genes: HMPREF9138_RS11160

2. 3-oxoacyl-[acyl-carrier-protein] synthase (n-C12:0), EC 2.3.1.41
   Decanoyl-ACP (n-C10:0ACP) + H+ + Malonyl-[acyl-carrier protein] => 3-Oxododecanoyl-[acyl-carrier protein] + acyl carrier protein + CO2  (cytoplasm)
   Genes: (HMPREF9138_RS09845 and (HMPREF9138_RS09380 or HMPREF9138_RS07295)) or HMPREF9138_RS09325

3. 3-oxoacyl-[acyl-carrier-protein] reductase (n-C12:0), EC 1.1.1.100
   3-Oxododecanoyl-[acyl-carrier protein] + H+ + NADPH <=> (R)-3-Hydroxydodecanoyl-[acyl-carrier protein] + NADP+  (cytoplasm)
   Genes: HMPREF9138_RS09320 or HMPREF9138_RS05870

4. Fatty-acyl-ACP synthase (n-C14:0ACP), reversed
   acyl carrier protein + CO2 + H2O + Myristoyl-ACP (n-C14:0ACP) + 2 NADP+ => Dodecanoyl-ACP (n-C12:0ACP) + 3 H+ + Malonyl-[acyl-carrier protein] + 2 NADPH  (cytoplasm)

5. 3-oxoacyl-[acyl-carrier-protein] synthase (n-C14:0), EC 2.3.1.41
   Dodecanoyl-ACP (n-C12:0ACP) + H+ + Malonyl-[acyl-carrier protein] => 3-Oxotetradecanoyl-[acyl-carrier protein] + acyl carrier protein + CO2  (cytoplasm)
   Genes: (HMPREF9138_RS09845 and (HMPREF9138_RS07295 or HMPREF9138_RS09380)) or HMPREF9138_RS09325

6. 3-oxoacyl-[acyl-carrier-protein] reductase (n-C14:0), EC 1.1.1.100
   3-Oxotetradecanoyl-[acyl-carrier protein] + H+ + NADPH <=> (R)-3-Hydroxytetradecanoyl-[acyl-carrier protein] + NADP+  (cytoplasm)
   Genes: HMPREF9138_RS05870 or HMPREF9138_RS09320

7. 3-oxoacyl-[acyl-carrier-protein] synthase (n-C10:0), EC 2.3.1.41
   H+ + Malonyl-[acyl-carrier protein] + Octanoyl-ACP (n-C8:0ACP) => 3-Oxodecanoyl-[acyl-carrier protein] + acyl carrier protein + CO2  (cytoplasm)
   Genes: ((HMPREF9138_RS07295 or HMPREF9138_RS09380) and HMPREF9138_RS09845) or HMPREF9138_RS09325

8. 3-oxoacyl-[acyl-carrier-protein] reductase (n-C10:0), EC 1.1.1.100
   3-Oxodecanoyl-[acyl-carrier protein] + H+ + NADPH <=> (R)-3-Hydroxydecanoyl-[acyl-carrier protein] + NADP+  (cytoplasm)
   Genes: HMPREF9138_RS09320 or HMPREF9138_RS05870

9. 10-methyl-undecanoyl-ACPmalonyl-[acyl-carrier-protein] C-acyltransferase (decarboxylating), EC 2.3.1.41
   10-methyl-undecanoyl-ACP + H+ + Malonyl-[acyl-carrier protein] => 12-methyl-3-oxo-tridecanoyl-ACP + acyl carrier protein + CO2  (cytoplasm)
   Genes: (HMPREF9138_RS09380 or HMPREF9138_RS07295) and HMPREF9138_RS09845

10. 12-methyl-3-oxo-tridecanoyl-ACPNADP+ oxidoreductase, EC 1.1.1.100
   12-methyl-3-oxo-tridecanoyl-ACP + H+ + NADPH <=> 12-methyl-3-hydroxy-tridecanoyl-ACP + NADP+  (cytoplasm)
   Genes: HMPREF9138_RS05870 or HMPREF9138_RS09320

11. 10-methyl-dodecanoyl-ACPmalonyl-[acyl-carrier-protein] C-acyltransferase (decarboxylating), EC 2.3.1.41
   10-methyl-dodecanoyl-ACP + H+ + Malonyl-[acyl-carrier protein] => 12-methyl-3-oxo-tetra-decanoyl-ACP + acyl carrier protein + CO2  (cytoplasm)
   Genes: HMPREF9138_RS09845 and (HMPREF9138_RS07295 or HMPREF9138_RS09380)

12. 12-methyl-3-oxo-tetra-decanoyl-ACPNADP+ oxidoreductase, EC 1.1.1.100
   12-methyl-3-oxo-tetra-decanoyl-ACP + H+ + NADPH <=> 12-methyl-3-hydroxy-tetra-decanoyl-ACP + NADP+  (cytoplasm)
   Genes: HMPREF9138_RS09320 or HMPREF9138_RS05870

13. 11-methyl-dodecanoyl-ACPmalonyl-[acyl-carrier-protein] C-acyltransferase (decarboxylating), EC 2.3.1.41
   11-methyl-dodecanoyl-ACP + H+ + Malonyl-[acyl-carrier protein] => 13-methyl-3-oxo-tetra-decanoyl-ACP + acyl carrier protein + CO2  (cytoplasm)
   Genes: HMPREF9138_RS09845 and (HMPREF9138_RS07295 or HMPREF9138_RS09380)

14. 13-methyl-3-oxo-tetra-decanoyl-ACPNADP+ oxidoreductase, EC 1.1.1.100
   13-methyl-3-oxo-tetra-decanoyl-ACP + H+ + NADPH <=> 13-methyl-3-hydroxy-tetra-decanoyl-ACP + NADP+  (cytoplasm)
   Genes: HMPREF9138_RS05870 or HMPREF9138_RS09320

15. 12-methyl-tridecanoyl-ACPmalonyl-[acyl-carrier-protein] C-acyltransferase (decarboxylating), EC 2.3.1.41
   12-methyl-tridecanoyl-ACP + H+ + Malonyl-[acyl-carrier protein] => 14-methyl-3-oxo-pentadecanoyl-ACP + acyl carrier protein + CO2  (cytoplasm)
   Genes: (HMPREF9138_RS07295 or HMPREF9138_RS09380) and HMPREF9138_RS09845

16. 14-methyl-3-oxo-pentadecanoyl-ACPNADP+ oxidoreductase, EC 1.1.1.100
   14-methyl-3-oxo-pentadecanoyl-ACP + H+ + NADPH <=> 14-methyl-3-hydroxy-pentadecanoyl-ACP + NADP+  (cytoplasm)
   Genes: HMPREF9138_RS09320 or HMPREF9138_RS05870

17. 12-methyl-tetra-decanoyl-ACPmalonyl-[acyl-carrier-protein] C-acyltransferase (decarboxylating), EC 2.3.1.41
   12-methyl-tetra-decanoyl-ACP + H+ + Malonyl-[acyl-carrier protein] => 14-methyl-3-oxo-hexa-decanoyl-ACP + acyl carrier protein + CO2  (cytoplasm)
   Genes: HMPREF9138_RS09845 and (HMPREF9138_RS07295 or HMPREF9138_RS09380)

18. 14-methyl-3-oxo-hexa-decanoyl-ACPNADP+ oxidoreductase, EC 1.1.1.100
   14-methyl-3-oxo-hexa-decanoyl-ACP + H+ + NADPH <=> 14-methyl-3-hydroxy-hexa-decanoyl-ACP + NADP+  (cytoplasm)
   Genes: HMPREF9138_RS05870 or HMPREF9138_RS09320

19. 13-methyl-tetra-decanoyl-ACPmalonyl-[acyl-carrier-protein] C-acyltransferase (decarboxylating), EC 2.3.1.41
   13-methyl-tetra-decanoyl-ACP + H+ + Malonyl-[acyl-carrier protein] => 15-methyl-3-oxo-hexa-decanoyl-ACP + acyl carrier protein + CO2  (cytoplasm)
   Genes: HMPREF9138_RS09845 and (HMPREF9138_RS07295 or HMPREF9138_RS09380)

20. 15-methyl-3-oxo-hexa-decanoyl-ACPNADP+ oxidoreductase, EC 1.1.1.100
   15-methyl-3-oxo-hexa-decanoyl-ACP + H+ + NADPH <=> 15-methyl-3-hydroxy-hexa-decanoyl-ACP + NADP+  (cytoplasm)
   Genes: HMPREF9138_RS05870 or HMPREF9138_RS09320

21. 3-oxoacyl-[acyl-carrier-protein] synthase (n-C16:0), EC 2.3.1.41
   H+ + Malonyl-[acyl-carrier protein] + Myristoyl-ACP (n-C14:0ACP) => 3-Oxohexadecanoyl-[acyl-carrier protein] + acyl carrier protein + CO2  (cytoplasm)
   Genes: (HMPREF9138_RS09845 and (HMPREF9138_RS07295 or HMPREF9138_RS09380)) or HMPREF9138_RS09325

22. 3-oxoacyl-[acyl-carrier-protein] reductase (n-C16:0), EC 1.1.1.100
   3-Oxohexadecanoyl-[acyl-carrier protein] + H+ + NADPH <=> R-3-hydroxypalmitoyl-[acyl-carrier protein] + NADP+  (cytoplasm)
   Genes: HMPREF9138_RS05870 or HMPREF9138_RS09320

23. 3-oxoacyl-[acyl-carrier-protein] synthase (n-C18:0), EC 2.3.1.41
   H+ + Malonyl-[acyl-carrier protein] + Palmitoyl-ACP (n-C16:0ACP) => 3-Oxooctadecanoyl-[acyl-carrier protein] + acyl carrier protein + CO2  (cytoplasm)
   Genes: (HMPREF9138_RS07295 or HMPREF9138_RS09380) and HMPREF9138_RS09845

24. 3-oxoacyl-[acyl-carrier-protein] reductase (n-C18:0), EC 1.1.1.100
   3-Oxooctadecanoyl-[acyl-carrier protein] + H+ + NADPH <=> (R)-3-Hydroxyoctadecanoyl-[acyl-carrier protein] + NADP+  (cytoplasm)
   Genes: HMPREF9138_RS05870 or HMPREF9138_RS09320

25. 2-methylpropionyl-ACPmalonyl-[acyl-carrier-protein] C-acyltransferase (decarboxylating), EC 2.3.1.41
   2-methylpropionyl-ACP,isobutyryl-ACP + H+ + Malonyl-[acyl-carrier protein] => 4-methyl-3-oxo-pentanoyl-ACP + acyl carrier protein + CO2  (cytoplasm)
   Genes: HMPREF9138_RS09845 and (HMPREF9138_RS07295 or HMPREF9138_RS09380)

26. 4-methyl-3-oxo-pentanoyl-ACPNADP+ oxidoreductase, EC 1.1.1.100
   4-methyl-3-oxo-pentanoyl-ACP + H+ + NADPH <=> 4-methyl-3-hydroxy-pentanoyl-ACP + NADP+  (cytoplasm)
   Genes: HMPREF9138_RS09320 or HMPREF9138_RS05870

27. 3-methylbutanoyl-ACPmalonyl-[acyl-carrier-protein] C-acyltransferase (decarboxylating), EC 2.3.1.41
   3-methylbutanoyl-ACP,isovaleryl-ACP + H+ + Malonyl-[acyl-carrier protein] => 5-methyl-3-oxo-hexanoyl-ACP + acyl carrier protein + CO2  (cytoplasm)
   Genes: HMPREF9138_RS09845 and (HMPREF9138_RS07295 or HMPREF9138_RS09380)

28. 5-methyl-3-oxo-hexanoyl-ACPNADP+ oxidoreductase, EC 1.1.1.100
   5-methyl-3-oxo-hexanoyl-ACP + H+ + NADPH <=> 5-methyl-3-hydroxy-hexanoyl-ACP + NADP+  (cytoplasm)
   Genes: HMPREF9138_RS05870 or HMPREF9138_RS09320

29. 4-methyl-3-oxo-hexanoyl-ACPmalonyl-[acyl-carrier-protein] C-acyltransferase (decarboxylating), EC 2.3.1.41
   2-methylbutanoyl-ACP,2-methylbutyryl-ACP + H+ + Malonyl-[acyl-carrier protein] => 4-methyl-3-oxo-hexanoyl-ACP + acyl carrier protein + CO2  (cytoplasm)
   Genes: (HMPREF9138_RS09380 or HMPREF9138_RS07295) and HMPREF9138_RS09845

30. 4-methyl-3-oxo-hexanoyl-ACPNADP+ oxidoreductase, EC 1.1.1.100
   4-methyl-3-oxo-hexanoyl-ACP + H+ + NADPH <=> 4-methyl-3-hydroxy-hexanoyl-ACP + NADP+  (cytoplasm)
   Genes: HMPREF9138_RS09320 or HMPREF9138_RS05870

31. 4-methyl-pentanoyl-ACPmalonyl-[acyl-carrier-protein] C-acyltransferase (decarboxylating), EC 2.3.1.41
   4-methyl-pentanoyl-ACP + H+ + Malonyl-[acyl-carrier protein] => 6-methyl-3-oxo-heptanoyl-ACP + acyl carrier protein + CO2  (cytoplasm)
   Genes: (HMPREF9138_RS09380 or HMPREF9138_RS07295) and HMPREF9138_RS09845

32. 6-methyl-3-oxo-heptanoyl-ACPNADP+ oxidoreductase, EC 1.1.1.100
   6-methyl-3-oxo-heptanoyl-ACP + H+ + NADPH <=> 6-methyl-3-hydroxy-heptanoyl-ACP + NADP+  (cytoplasm)
   Genes: HMPREF9138_RS09320 or HMPREF9138_RS05870

33. 4-methyl-hexanoyl-ACPmalonyl-[acyl-carrier-protein] C-acyltransferase (decarboxylating), EC 2.3.1.41
   4-methyl-hexanoyl-ACP + H+ + Malonyl-[acyl-carrier protein] => 6-methyl-3-oxo-octanoyl-ACP + acyl carrier protein + CO2  (cytoplasm)
   Genes: HMPREF9138_RS09845 and (HMPREF9138_RS07295 or HMPREF9138_RS09380)

34. 6-methyl-3-oxo-octanoyl-ACPNADP+ oxidoreductase, EC 1.1.1.100
   6-methyl-3-oxo-octanoyl-ACP + H+ + NADPH <=> 6-methyl-3-hydroxy-octanoyl-ACP + NADP+  (cytoplasm)
   Genes: HMPREF9138_RS05870 or HMPREF9138_RS09320

35. 5-methyl-hexanoyl-ACPmalonyl-[acyl-carrier-protein] C-acyltransferase (decarboxylating), EC 2.3.1.41
   5-methyl-hexanoyl-ACP + H+ + Malonyl-[acyl-carrier protein] => 7-methyl-3-oxo-octanoyl-ACP + acyl carrier protein + CO2  (cytoplasm)
   Genes: (HMPREF9138_RS09380 or HMPREF9138_RS07295) and HMPREF9138_RS09845

36. 7-methyl-3-oxo-octanoyl-ACPNADP+ oxidoreductase, EC 1.1.1.100
   7-methyl-3-oxo-octanoyl-ACP + H+ + NADPH <=> 7-methyl-3-hydroxy-octanoyl-ACP + NADP+  (cytoplasm)
   Genes: HMPREF9138_RS05870 or HMPREF9138_RS09320

37. 3-oxoacyl-[acyl-carrier-protein] synthase (n-C6:0), EC 2.3.1.41
   Butyryl-ACP (n-C4:0ACP) + H+ + Malonyl-[acyl-carrier protein] => 3-Oxohexanoyl-[acyl-carrier protein] + acyl carrier protein + CO2  (cytoplasm)
   Genes: ((HMPREF9138_RS07295 or HMPREF9138_RS09380) and HMPREF9138_RS09845) or HMPREF9138_RS09325

38. 3-oxoacyl-[acyl-carrier-protein] reductase (n-C6:0), EC 1.1.1.100
   3-Oxohexanoyl-[acyl-carrier protein] + H+ + NADPH <=> (R)-3-Hydroxyhexanoyl-[acyl-carrier protein] + NADP+  (cytoplasm)
   Genes: HMPREF9138_RS09320 or HMPREF9138_RS05870

39. 6-methyl-heptanoyl-ACPmalonyl-[acyl-carrier-protein] C-acyltransferase (decarboxylating), EC 2.3.1.41
   6-methyl-heptanoyl-ACP + H+ + Malonyl-[acyl-carrier protein] => 8-methyl-3-oxo-nonanoyl-ACP + acyl carrier protein + CO2  (cytoplasm)
   Genes: (HMPREF9138_RS07295 or HMPREF9138_RS09380) and HMPREF9138_RS09845

40. 8-methyl-3-oxo-nonanoyl-ACPNADP+ oxidoreductase, EC 1.1.1.100
   8-methyl-3-oxo-nonanoyl-ACP + H+ + NADPH <=> 8-methyl-3-hydroxy-nonanoyl-ACP + NADP+  (cytoplasm)
   Genes: HMPREF9138_RS09320 or HMPREF9138_RS05870

41. 6-methyl-octanoyl-ACPmalonyl-[acyl-carrier-protein] C-acyltransferase (decarboxylating), EC 2.3.1.41
   6-methyl-octanoyl-ACP + H+ + Malonyl-[acyl-carrier protein] => 8-methyl-3-oxo-decanoyl-ACP + acyl carrier protein + CO2  (cytoplasm)
   Genes: HMPREF9138_RS09845 and (HMPREF9138_RS07295 or HMPREF9138_RS09380)

42. 8-methyl-3-oxo-decanoyl-ACPNADP+ oxidoreductase, EC 1.1.1.100
   8-methyl-3-oxo-decanoyl-ACP + H+ + NADPH <=> 8-methyl-3-hydroxy-decanoyl-ACP + NADP+  (cytoplasm)
   Genes: HMPREF9138_RS05870 or HMPREF9138_RS09320

43. 7-methyl-octanoyl-ACPmalonyl-[acyl-carrier-protein] C-acyltransferase (decarboxylating), EC 2.3.1.41
   7-methyl-octanoyl-ACP + H+ + Malonyl-[acyl-carrier protein] => 9-methyl-3-oxo-decanoyl-ACP + acyl carrier protein + CO2  (cytoplasm)
   Genes: (HMPREF9138_RS07295 or HMPREF9138_RS09380) and HMPREF9138_RS09845

44. 9-methyl-3-oxo-decanoyl-ACPNADP+ oxidoreductase, EC 1.1.1.100
   9-methyl-3-oxo-decanoyl-ACP + H+ + NADPH <=> 9-methyl-3-hydroxy-decanoyl-ACP + NADP+  (cytoplasm)
   Genes: HMPREF9138_RS05870 or HMPREF9138_RS09320

45. 3-oxoacyl-[acyl-carrier-protein] synthase (n-C8:0), EC 2.3.1.41
   H+ + Hexanoyl-ACP (n-C6:0ACP) + Malonyl-[acyl-carrier protein] => 3-Oxooctanoyl-[acyl-carrier protein] + acyl carrier protein + CO2  (cytoplasm)
   Genes: ((HMPREF9138_RS07295 or HMPREF9138_RS09380) and HMPREF9138_RS09845) or HMPREF9138_RS09325

46. 3-oxoacyl-[acyl-carrier-protein] reductase (n-C8:0), EC 1.1.1.100
   3-Oxooctanoyl-[acyl-carrier protein] + H+ + NADPH <=> (R)-3-Hydroxyoctanoyl-[acyl-carrier protein] + NADP+  (cytoplasm)
   Genes: HMPREF9138_RS05870 or HMPREF9138_RS09320

47. 8-methyl-decanoyl-ACPmalonyl-[acyl-carrier-protein] C-acyltransferase (decarboxylating), EC 2.3.1.41
   8-methyl-decanoyl-ACP + H+ + Malonyl-[acyl-carrier protein] => 10-methyl-3-oxo-dodecanoyl-ACP + acyl carrier protein + CO2  (cytoplasm)
   Genes: (HMPREF9138_RS07295 or HMPREF9138_RS09380) and HMPREF9138_RS09845

48. 10-methyl-3-oxo-dodecanoyl-ACPNADP+ oxidoreductase, EC 1.1.1.100
   10-methyl-3-oxo-dodecanoyl-ACP + H+ + NADPH <=> 10-methyl-3-hydroxy-dodecanoyl-ACP + NADP+  (cytoplasm)
   Genes: HMPREF9138_RS05870 or HMPREF9138_RS09320

49. 8-methyl-nonanoyl-ACPmalonyl-[acyl-carrier-protein] C-acyltransferase (decarboxylating), EC 2.3.1.41
   8-methyl-nonanoyl-ACP + H+ + Malonyl-[acyl-carrier protein] => 10-methyl-3-oxo-undecanoyl-ACP + acyl carrier protein + CO2  (cytoplasm)
   Genes: (HMPREF9138_RS09380 or HMPREF9138_RS07295) and HMPREF9138_RS09845

50. 10-methyl-3-oxo-undecanoyl-ACPNADP+ oxidoreductase, EC 1.1.1.100
   10-methyl-3-oxo-undecanoyl-ACP + H+ + NADPH <=> 10-methyl-3-hydroxy-undecanoyl-ACP + NADP+  (cytoplasm)
   Genes: HMPREF9138_RS09320 or HMPREF9138_RS05870

51. 9-methyl-decanoyl-ACPmalonyl-[acyl-carrier-protein] C-acyltransferase (decarboxylating), EC 2.3.1.41
   9-methyl-decanoyl-ACP + H+ + Malonyl-[acyl-carrier protein] => 11-methyl-3-oxo-dodecanoyl-ACP + acyl carrier protein + CO2  (cytoplasm)
   Genes: HMPREF9138_RS09845 and (HMPREF9138_RS07295 or HMPREF9138_RS09380)

52. 11-methyl-3-oxo-dodecanoyl-ACPNADP+ oxidoreductase, EC 1.1.1.100
   11-methyl-3-oxo-dodecanoyl-ACP + H+ + NADPH <=> 11-methyl-3-hydroxy-dodecanoyl-ACP + NADP+  (cytoplasm)
   Genes: HMPREF9138_RS09320 or HMPREF9138_RS05870

53. beta-ketoacyl-ACP synthase, EC 2.3.1.41
   Acetyl-ACP + H+ + Malonyl-[acyl-carrier protein] => acyl carrier protein + Acetoacetyl-ACP + CO2  (cytoplasm)
   Genes: ((HMPREF9138_RS07295 or HMPREF9138_RS09380) and HMPREF9138_RS09845) or HMPREF9138_RS09325

54. 3-oxoacyl-[acyl-carrier-protein] reductase (n-C4:0), EC 1.1.1.100
   Acetoacetyl-ACP + H+ + NADPH <=> (3R)-3-Hydroxyacyl-[acyl-carrier protein] + NADP+  (cytoplasm)
   Genes: HMPREF9138_RS09320 or HMPREF9138_RS05870

55. 10-methyl-trans-undec-2-enoyl-ACPNAD+ oxidoreductase (A-specific), EC 1.3.1.9
   10-methyl-trans-undec-2-enoyl-ACP + H+ + NADH => 10-methyl-undecanoyl-ACP + NAD+  (cytoplasm)
   Genes: HMPREF9138_RS11160

56. 10-methyl-trans-dodec-2-enoyl-ACPNAD+ oxidoreductase (A-specific), EC 1.3.1.9
   10-methyl-trans-dodec-2-enoyl-ACP + H+ + NADH => 10-methyl-dodecanoyl-ACP + NAD+  (cytoplasm)
   Genes: HMPREF9138_RS11160

57. 11-methyl-trans-dodec-2-enoyl-ACPNAD+ oxidoreductase (A-specific), EC 1.3.1.9
   11-methyl-trans-dodec-2-enoyl-ACP + H+ + NADH => 11-methyl-dodecanoyl-ACP + NAD+  (cytoplasm)
   Genes: HMPREF9138_RS11160

58. enoyl-[acyl-carrier-protein] reductase (NADH) (n-C12:0), EC 1.3.1.9
   H+ + NADH + trans-Dodec-2-enoyl-[acyl-carrier protein] => Dodecanoyl-ACP (n-C12:0ACP) + NAD+  (cytoplasm)
   Genes: HMPREF9138_RS11160

59. 12-methyl-trans-tridec-2-enoyl-ACPNAD+ oxidoreductase (A-specific), EC 1.3.1.9
   12-methyl-trans-tridec-2-enoyl-ACP + H+ + NADH => 12-methyl-tridecanoyl-ACP + NAD+  (cytoplasm)
   Genes: HMPREF9138_RS11160

60. 12-methyl-trans-tetra-dec-2-enoyl-ACPNAD+ oxidoreductase (A-specific), EC 1.3.1.9
   12-methyl-trans-tetra-dec-2-enoyl-ACP + H+ + NADH => 12-methyl-tetra-decanoyl-ACP + NAD+  (cytoplasm)
   Genes: HMPREF9138_RS11160

61. 13-methyl-trans-tetra-dec-2-enoyl-ACPNAD+ oxidoreductase (A-specific), EC 1.3.1.9
   13-methyl-trans-tetra-dec-2-enoyl-ACP + H+ + NADH => 13-methyl-tetra-decanoyl-ACP + NAD+  (cytoplasm)
   Genes: HMPREF9138_RS11160

62. enoyl-[acyl-carrier-protein] reductase (NADH) (n-C14:0), EC 1.3.1.9
   H+ + NADH + trans-Tetradec-2-enoyl-[acyl-carrier protein] => Myristoyl-ACP (n-C14:0ACP) + NAD+  (cytoplasm)
   Genes: HMPREF9138_RS11160

63. 14-methyl-trans-pentadec-2-enoyl-ACPNAD+ oxidoreductase (A-specific), EC 1.3.1.9
   14-methyl-trans-pentadec-2-enoyl-ACP + H+ + NADH => 14-methyl-pentadecanoyl-ACP + NAD+  (cytoplasm)
   Genes: HMPREF9138_RS11160

64. 14-methyl-trans-hexa-dec-2-enoyl-ACPNAD+ oxidoreductase (A-specific), EC 1.3.1.9
   14-methyl-trans-hexa-dec-2-enoyl-ACP + H+ + NADH => 14-methyl-hexa-decanoyl-ACP + NAD+  (cytoplasm)
   Genes: HMPREF9138_RS11160

65. 15-methyl-trans-hexa-dec-2-enoyl-ACPNAD+ oxidoreductase (A-specific), EC 1.3.1.9
   15-methyl-trans-hexa-dec-2-enoyl-ACP + H+ + NADH => 15-methyl-hexa-decanoyl-ACP + NAD+  (cytoplasm)
   Genes: HMPREF9138_RS11160

66. enoyl-[acyl-carrier-protein] reductase (NADH) (n-C16:0), EC 1.3.1.9
   H+ + NADH + trans-Hexadec-2-enoyl-[acyl-carrier protein] => NAD+ + Palmitoyl-ACP (n-C16:0ACP)  (cytoplasm)
   Genes: HMPREF9138_RS11160

67. enoyl-[acyl-carrier-protein] reductase (NADH) (n-C18:0), EC 1.3.1.9
   H+ + NADH + trans-octadec-2-enoyl-[acyl-carrier protein] => NAD+ + Octadecanoyl-ACP (n-C18:0ACP)  (cytoplasm)
   Genes: HMPREF9138_RS11160

68. enoyl-[acyl-carrier-protein] reductase (NADH) (n-C4:0), EC 1.3.1.9
   But-2-enoyl-[acyl-carrier protein] + H+ + NADH => Butyryl-ACP (n-C4:0ACP) + NAD+  (cytoplasm)
   Genes: HMPREF9138_RS11160

69. 4-methyl-trans-pent-2-enoyl-ACPNAD+ oxidoreductase (A-specific), EC 1.3.1.9
   4-methyl-trans-pent-2-enoyl-ACP + H+ + NADH => 4-methyl-pentanoyl-ACP + NAD+  (cytoplasm)
   Genes: HMPREF9138_RS11160

70. 4-methyl-trans-hex-2-enoyl-ACPNAD+ oxidoreductase (A-specific), EC 1.3.1.9
   4-methyl-trans-hex-2-enoyl-ACP + H+ + NADH => 4-methyl-hexanoyl-ACP + NAD+  (cytoplasm)
   Genes: HMPREF9138_RS11160

71. 5-methyl-trans-hex-2-enoyl-ACPNAD+ oxidoreductase (A-specific), EC 1.3.1.9
   5-methyl-trans-hex-2-enoyl-ACP + H+ + NADH => 5-methyl-hexanoyl-ACP + NAD+  (cytoplasm)
   Genes: HMPREF9138_RS11160

72. enoyl-[acyl-carrier-protein] reductase (NADH) (n-C6:0), EC 1.3.1.9
   H+ + NADH + trans-Hex-2-enoyl-[acyl-carrier protein] => Hexanoyl-ACP (n-C6:0ACP) + NAD+  (cytoplasm)
   Genes: HMPREF9138_RS11160

73. 6-methyl-trans-hept-2-enoyl-ACPNAD+ oxidoreductase (A-specific), EC 1.3.1.9
   6-methyl-trans-hept-2-enoyl-ACP + H+ + NADH => 6-methyl-heptanoyl-ACP + NAD+  (cytoplasm)
   Genes: HMPREF9138_RS11160

74. 6-methyl-trans-oct-2-enoyl-ACPNAD+ oxidoreductase (A-specific), EC 1.3.1.9
   6-methyl-trans-oct-2-enoyl-ACP + H+ + NADH => 6-methyl-octanoyl-ACP + NAD+  (cytoplasm)
   Genes: HMPREF9138_RS11160

75. 7-methyl-trans-oct-2-enoyl-ACPNAD+ oxidoreductase (A-specific), EC 1.3.1.9
   7-methyl-trans-oct-2-enoyl-ACP + H+ + NADH => 7-methyl-octanoyl-ACP + NAD+  (cytoplasm)
   Genes: HMPREF9138_RS11160

76. enoyl-[acyl-carrier-protein] reductase (NADH) (n-C8:0), EC 1.3.1.9
   H+ + NADH + trans-Oct-2-enoyl-[acyl-carrier protein] => NAD+ + Octanoyl-ACP (n-C8:0ACP)  (cytoplasm)
   Genes: HMPREF9138_RS11160

77. 8-methyl-trans-dec-2-enoyl-ACPNAD+ oxidoreductase (A-specific), EC 1.3.1.9
   8-methyl-trans-dec-2-enoyl-ACP + H+ + NADH => 8-methyl-decanoyl-ACP + NAD+  (cytoplasm)
   Genes: HMPREF9138_RS11160

78. 8-methyl-trans-non-2-enoyl-ACPNAD+ oxidoreductase (A-specific), EC 1.3.1.9
   8-methyl-trans-non-2-enoyl-ACP + H+ + NADH => 8-methyl-nonanoyl-ACP + NAD+  (cytoplasm)
   Genes: HMPREF9138_RS11160

79. 9-methyl-trans-dec-2-enoyl-ACPNAD+ oxidoreductase (A-specific), EC 1.3.1.9
   9-methyl-trans-dec-2-enoyl-ACP + H+ + NADH => 9-methyl-decanoyl-ACP + NAD+  (cytoplasm)
   Genes: HMPREF9138_RS11160

80. Fatty-Acid- Coenzyme A Ligase (Tetradecanoate), EC 6.2.1.3
   ATP + CoA + tetradecanoate (n-C14:0) => AMP + Diphosphate + Tetradecanoyl-CoA (n-C14:0CoA)  (cytoplasm)
   Genes: HMPREF9138_RS03345 or HMPREF9138_RS11275 or HMPREF9138_RS03340

81. C160 Fatty Acid Activation, EC 6.2.1.3
   ATP + CoA + Hexadecanoate (n-C16:0) => AMP + Palmitoyl-CoA (n-C16:0CoA) + Diphosphate  (cytoplasm)
   Genes: HMPREF9138_RS03340 or HMPREF9138_RS11275 or HMPREF9138_RS03345

82. Fatty-Acid- Coenzyme A Ligase (Hexadecenoate)
   ATP + CoA + Hexadecenoate (n-C16:1) <=> AMP + Hexadecenoyl-CoA (n-C16:1CoA) + Diphosphate  (cytoplasm)
   Genes: HMPREF9138_RS11275 or HMPREF9138_RS03345 or HMPREF9138_RS03340

83. C180 Fatty Acid Activation, EC 6.2.1.3
   ATP + CoA + octadecanoate (n-C18:0) => AMP + Diphosphate + Stearoyl-CoA (n-C18:0CoA)  (cytoplasm)
   Genes: HMPREF9138_RS03340 or HMPREF9138_RS03345 or HMPREF9138_RS11275

84. C181 Fatty Acid Activation, EC 6.2.1.3
   ATP + CoA + octadecenoate (n-C18:1) => AMP + Octadecenoyl-CoA (n-C18:1CoA) + Diphosphate  (cytoplasm)
   Genes: HMPREF9138_RS03340 or HMPREF9138_RS11275 or HMPREF9138_RS03345

85. fatty-acid--CoA ligase (ANTEISO15), EC 6.2.1.3
   ATP + CoA + Fatty acid (Anteiso-C15:0) <=> fa4coa,Anteiso-C15:0 CoA Anteisopentadecanoyl-CoA + AMP + Diphosphate  (cytoplasm)
   Genes: HMPREF9138_RS03340 or HMPREF9138_RS03345 or HMPREF9138_RS11275

86. fatty-acid--CoA ligase (ISO14), EC 6.2.1.3
   ATP + CoA + Fatty acid (Iso-C14:0) <=> AMP + fa1coa,Iso-C14:0 CoA Isotetradecanoyl-CoA + Diphosphate  (cytoplasm)
   Genes: HMPREF9138_RS03340 or HMPREF9138_RS11275 or HMPREF9138_RS03345

87. fatty-acid--CoA ligase (ISO15), EC 6.2.1.3
   ATP + CoA + Fatty acid (Iso-C15:0) <=> AMP + fa3coa,Iso-C15:0 CoA Isopentadecanoyl-CoA + Diphosphate  (cytoplasm)
   Genes: HMPREF9138_RS11275 or HMPREF9138_RS03345 or HMPREF9138_RS03340

88. fatty-acid--CoA ligase (ISO16), EC 6.2.1.3
   ATP + CoA + Fatty acid (iso-C16:0) <=> AMP + fa6coa,Iso-C16:0 CoA Isohexadecanoyl-CoA + Diphosphate  (cytoplasm)
   Genes: HMPREF9138_RS03340 or HMPREF9138_RS11275 or HMPREF9138_RS03345

89. b-ketoacyl synthetase (Iso-C17:0), EC 2.3.1.41
   17 H+ + Isovaleryl-CoA + 6 Malonyl-CoA + 12 NADPH => 6 CO2 + 7 CoA + Fatty acid (Iso-C17:0) + 5 H2O + 12 NADP+  (cytoplasm)

90. fatty-acid--CoA ligase (ISO17), EC 6.2.1.3
   ATP + CoA + Fatty acid (Iso-C17:0) <=> AMP + fa11coa, Iso-C17:0 CoA Isoheptadecanoyl-CoA + Diphosphate  (cytoplasm)
   Genes: HMPREF9138_RS11275 or HMPREF9138_RS03345 or HMPREF9138_RS03340

91. b-ketoacyl synthetase (Anteiso-C17:0), EC 2.3.1.41
   2-methylbutanoyl-CoA(4-) + 17 H+ + 6 Malonyl-CoA + 12 NADPH => 6 CO2 + 7 CoA + Fatty acid (Anteiso-C17:0) + 5 H2O + 12 NADP+  (cytoplasm)

92. fatty-acid--CoA ligase (ANTEISO17), EC 6.2.1.3
   ATP + CoA + Fatty acid (Anteiso-C17:0) <=> fa12coa,Anteiso-C17:0 CoA Anteisoheptadecanoyl-CoA + AMP + Diphosphate  (cytoplasm)
   Genes: HMPREF9138_RS03345 or HMPREF9138_RS11275 or HMPREF9138_RS03340

Subsystem: Fatty acid synthesis